Organism: Cerasibacillus quisquiliarum. Proteins placed by automatic annotation (unreviewed entries).

Sub-pathway: 4-methyl-5-(2-phosphoethyl)-thiazole from 5-(2-hydroxyethyl)-4-methylthiazole
Step 1 of 1: hydroxyethylthiazole kinase (EC 2.7.1.50). Genes: thiM (CQU01_18560, A0A511V118)
  5-(2-hydroxyethyl)-4-methylthiazole + ATP = 4-methyl-5-(2-phosphooxyethyl)-thiazole + ADP + H(+) [RHEA:24212]

Sub-pathway: thiamine phosphate from 4-amino-2-methyl-5-diphosphomethylpyrimidine and 4-methyl-5-(2-phosphoethyl)-thiazole
Step 1 of 1: thiamine phosphate synthase (EC 2.5.1.3). Genes: thiE (CQU01_18570, A0A511UYB0)
  2-(2-carboxy-4-methylthiazol-5-yl)ethyl phosphate + 4-amino-2-methyl-5-(diphosphooxymethyl)pyrimidine + 2 H(+) = thiamine phosphate + CO2 + diphosphate [RHEA:47848]
  4-methyl-5-(2-phosphooxyethyl)-thiazole + 4-amino-2-methyl-5-(diphosphooxymethyl)pyrimidine + H(+) = thiamine phosphate + diphosphate [RHEA:22328]
  2-[(2R,5Z)-2-carboxy-4-methylthiazol-5(2H)-ylidene]ethyl phosphate + 4-amino-2-methyl-5-(diphosphooxymethyl)pyrimidine + 2 H(+) = thiamine phosphate + CO2 + diphosphate [RHEA:47844]

Sub-pathway: thiamine diphosphate from thiamine phosphate
Step 1 of 1: thiamine-phosphate kinase (EC 2.7.4.16). Genes: thiL (CQU01_05330, A0A511UUL0)
  thiamine phosphate + ATP = thiamine diphosphate + ADP [RHEA:15913]

Not placed at a step:
Member: tRNA uracil 4-sulfurtransferase (EC 2.8.1.4). Genes: thiI (CQU01_25050, A0A511V030)
  [ThiI sulfur-carrier protein]-S-sulfanyl-L-cysteine + a uridine in tRNA + 2 reduced [2Fe-2S]-[ferredoxin] + ATP + H(+) = [ThiI sulfur-carrier protein]-L-cysteine + a 4-thiouridine in tRNA + 2 oxidized [2Fe-2S]-[ferredoxin] + AMP + diphosphate [RHEA:24176]
  [ThiS sulfur-carrier protein]-C-terminal Gly-Gly-AMP + S-sulfanyl-L-cysteinyl-[cysteine desulfurase] + AH2 = [ThiS sulfur-carrier protein]-C-terminal-Gly-aminoethanethioate + L-cysteinyl-[cysteine desulfurase] + A + AMP + 2 H(+) [RHEA:43340]
Member: phosphomethylpyrimidine synthase (EC 4.1.99.17). Genes: thiC (CQU01_02940, A0A511UTY1)
  5-amino-1-(5-phospho-beta-D-ribosyl)imidazole + S-adenosyl-L-methionine = 4-amino-2-methyl-5-(phosphooxymethyl)pyrimidine + CO + 5'-deoxyadenosine + formate + L-methionine + 3 H(+) [RHEA:24840]
Member: aminopyrimidine aminohydrolase (EC 3.5.99.2). Genes: CQU01_21680 (A0A511UZ62)
  4-amino-5-aminomethyl-2-methylpyrimidine + H2O = 4-amino-5-hydroxymethyl-2-methylpyrimidine + NH4(+) [RHEA:31799]
  thiamine + H2O = 5-(2-hydroxyethyl)-4-methylthiazole + 4-amino-5-hydroxymethyl-2-methylpyrimidine + H(+) [RHEA:17509]

Pathway: thiamine diphosphate biosynthesis (cofactor biosynthesis) in Cerasibacillus quisquiliarum.
